Organism: Pisum sativum
Source: MapMan bin assignment (PLAZA 5.0)

Ubiquitin adaptor protein (10):
Psat5g083920, Psat5g022600, Psat2g188960, Psat7g170600, Psat0s1923g0120, Psat5g057600, Psat5g004480, Psat7g042080, Psat3g122520, Psat0s1315g0040

Deubiquitination (5):
Psat1g036960 Psat4g023200 Psat2g103120 Psat6g222920 Psat7g008440

MapMan bin: Vesicle trafficking > endocytic trafficking > ubiquitylated cargo adaptation
Identifier: 22.4.3
Parent bin: Vesicle trafficking > endocytic trafficking
Child terms with annotated genes: Vesicle trafficking > endocytic trafficking > ubiquitylated cargo adaptation > ubiquitin adaptor protein (TOL) (10); Vesicle trafficking > endocytic trafficking > ubiquitylated cargo adaptation > cargo deubiquitination (5)
